Organism: Oryza brachyantha
Source: MapMan bin assignment (PLAZA 5.0)

Monoacylglycerol (7):
OB01G45270, OB01G36160, OB01G22990, LOC102715366, OB10G11250, LOC102715639, OB05G21470

Subgroup 2 (12):
LOC102701344, LOC102703733, LOC102706187, LOC102707816, LOC102707972, LOC102714104, LOC102714352, LOC102720626, OB04G35050, OB05G13490, OB08G28180, OB08G28200

MapMan bin: Lipid metabolism > lipid degradation > triacylglycerol lipase activities
Identifier: 5.7.1
Parent bin: Lipid metabolism > lipid degradation
Child terms with annotated genes: Lipid metabolism > lipid degradation > triacylglycerol lipase activities > monoacylglycerol lipase (7); Lipid metabolism > lipid degradation > triacylglycerol lipase activities > diacyl-/triacylglycerol lipase activities (12)
